L-methionine biosynthesis via de novo pathway in Acinetobacter variabilis

Class: Amino-acid biosynthesis. Proteins placed by automatic annotation (unreviewed entries).

Sub-pathway: L-homoserine from L-aspartate
Step 1 of 3: aspartate kinase (EC 2.7.2.4). Genes: F969_02430 (N8VGB9)
  L-aspartate + ATP = 4-phospho-L-aspartate + ADP [RHEA:23776]
Step 2 of 3: aspartate-semialdehyde dehydrogenase (EC 1.2.1.11). Genes: asd (F969_01119, N8VJW3)
  L-aspartate 4-semialdehyde + phosphate + NADP(+) = 4-phospho-L-aspartate + NADPH + H(+) [RHEA:24284]
Step 3 of 3: homoserine dehydrogenase (EC 1.1.1.3). Genes: F969_03745 (N8VD35)
  L-homoserine + NAD(+) = L-aspartate 4-semialdehyde + NADH + H(+) [RHEA:15757]

Sub-pathway: O-succinyl-L-homoserine from L-homoserine
Step 1 of 1: homoserine O-succinyltransferase (EC 2.3.1.46). Genes: metXS (F969_01193, N8VIP6)
  L-homoserine + succinyl-CoA = O-succinyl-L-homoserine + CoA [RHEA:22008]

Sub-pathway: L-homocysteine from O-succinyl-L-homoserine
Step 1 of 1. Genes: metZ (F969_02175, N8WPL6)
  O-succinyl-L-homoserine + hydrogen sulfide = L-homocysteine + succinate [RHEA:27826]

Sub-pathway: L-methionine from L-homocysteine (MetH route)
Step 1 of 1: methionine synthase (EC 2.1.1.13). Genes: F969_01826 (N8WW80)
  (6S)-5-methyl-5,6,7,8-tetrahydrofolate + L-homocysteine = (6S)-5,6,7,8-tetrahydrofolate + L-methionine [RHEA:11172]
